Organism: Oceanobacillus limi. Proteins placed by automatic annotation (unreviewed entries).

Sub-pathway: L-ornithine and urea from L-arginine
Step 1 of 1: arginase (EC 3.5.3.1). Genes: SAMN05216389_13211 (A0A1I0HCT4)
  L-arginine + H2O = urea + L-ornithine [RHEA:20569]

Pathway: urea cycle (nitrogen metabolism) in Oceanobacillus limi.
